Clusters of the STRING functional association network
Organism: Diploscapter pachys

Cyclic nucleotide metabolic process, and 35-cyclic nucleotide phosphodiesterase: WR25_25906 (Phosphodiesterase); WR25_01857 (SWIRM domain-containing protein); WR25_11452 (AMP deaminase); WR25_17449 (Uncharacterized protein); WR25_18817 (Guanylate cyclase domain-containing protein); WR25_11774 (Glyco_hydro_20 domain-containing protein); WR25_12827 (Guanylate cyclase); WR25_05196 (Guanylate cyclase); WR25_18062 (Guanylate cyclase domain-containing protein); WR25_18064 (Guanylate cyclase domain-containing protein); WR25_25338 (Uncharacterized protein); WR25_11127 (Uncharacterized protein); WR25_19052 (Guanylate cyclase domain-containing protein); WR25_24552 (Uncharacterized protein); WR25_27225 (Uncharacterized protein); WR25_23718 (Uncharacterized protein); WR25_04267 (Phosphodiesterase); WR25_09736 (Uncharacterized protein); WR25_07334 (Uncharacterized protein); WR25_12223 (Uncharacterized protein); WR25_19005 (Phosphodiesterase); WR25_25635 (Guanylate cyclase); WR25_25652 (Guanylate cyclase); WR25_11653 (Phosphodiesterase); WR25_11654 (GAF domain-containing protein); WR25_22742 (Phosphodiesterase); WR25_09291 (Guanylate cyclase domain-containing protein); WR25_07709 (5'-nucleotidase); WR25_07708 (5'-nucleotidase); WR25_20658 (Uncharacterized protein); WR25_05875 (Phosphodiesterase); WR25_21655 (Uncharacterized protein); WR25_22112 (Guanylate cyclase); WR25_04795 (Phosphodiesterase); WR25_18222 (Guanylate cyclase); WR25_12904 (Guanylate cyclase domain-containing protein); WR25_12905 (Guanylate cyclase domain-containing protein); WR25_04528 (Uncharacterized protein); WR25_25081 (Guanylate cyclase); WR25_14657 (GAF domain-containing protein); WR25_14656 (PDEase domain-containing protein); WR25_03750 (PDEase domain-containing protein); WR25_03751 (Phosphodiesterase); WR25_22768 (Guanylate cyclase); WR25_08931 (Uncharacterized protein); WR25_23799 (Guanylate cyclase); WR25_06164 (Guanylate cyclase); WR25_15247 (Phosphodiesterase); WR25_15248 (PDEase domain-containing protein); WR25_08311 (Guanylate cyclase domain-containing protein); WR25_01746 (PDEase domain-containing protein)
Cyclic-nucleotide phosphodiesterase activity, and Adenylyl- / guanylyl cyclase, catalytic domain: WR25_25906 (Phosphodiesterase); WR25_01857 (SWIRM domain-containing protein); WR25_11452 (AMP deaminase); WR25_17449 (Uncharacterized protein); WR25_18817 (Guanylate cyclase domain-containing protein); WR25_11774 (Glyco_hydro_20 domain-containing protein); WR25_05196 (Guanylate cyclase); WR25_18062 (Guanylate cyclase domain-containing protein); WR25_18064 (Guanylate cyclase domain-containing protein); WR25_25338 (Uncharacterized protein); WR25_11127 (Uncharacterized protein); WR25_19052 (Guanylate cyclase domain-containing protein); WR25_24552 (Uncharacterized protein); WR25_27225 (Uncharacterized protein); WR25_23718 (Uncharacterized protein); WR25_04267 (Phosphodiesterase); WR25_09736 (Uncharacterized protein); WR25_07334 (Uncharacterized protein); WR25_12223 (Uncharacterized protein); WR25_19005 (Phosphodiesterase); WR25_25635 (Guanylate cyclase); WR25_11653 (Phosphodiesterase); WR25_11654 (GAF domain-containing protein); WR25_22742 (Phosphodiesterase); WR25_07709 (5'-nucleotidase); WR25_07708 (5'-nucleotidase); WR25_20658 (Uncharacterized protein); WR25_05875 (Phosphodiesterase); WR25_21655 (Uncharacterized protein); WR25_22112 (Guanylate cyclase); WR25_04795 (Phosphodiesterase); WR25_18222 (Guanylate cyclase); WR25_12904 (Guanylate cyclase domain-containing protein); WR25_12905 (Guanylate cyclase domain-containing protein); WR25_04528 (Uncharacterized protein); WR25_14657 (GAF domain-containing protein); WR25_14656 (PDEase domain-containing protein); WR25_03750 (PDEase domain-containing protein); WR25_03751 (Phosphodiesterase); WR25_22768 (Guanylate cyclase); WR25_08931 (Uncharacterized protein); WR25_23799 (Guanylate cyclase); WR25_15247 (Phosphodiesterase); WR25_15248 (PDEase domain-containing protein); WR25_08311 (Guanylate cyclase domain-containing protein); WR25_01746 (PDEase domain-containing protein)
Mixed, incl. Adenylate cyclase activity, and Guanylate cyclase complex, soluble: WR25_25906 (Phosphodiesterase); WR25_17449 (Uncharacterized protein); WR25_18817 (Guanylate cyclase domain-containing protein); WR25_11774 (Glyco_hydro_20 domain-containing protein); WR25_18062 (Guanylate cyclase domain-containing protein); WR25_18064 (Guanylate cyclase domain-containing protein); WR25_11127 (Uncharacterized protein); WR25_19052 (Guanylate cyclase domain-containing protein); WR25_24552 (Uncharacterized protein); WR25_27225 (Uncharacterized protein); WR25_09736 (Uncharacterized protein); WR25_07334 (Uncharacterized protein); WR25_12223 (Uncharacterized protein); WR25_21655 (Uncharacterized protein); WR25_12904 (Guanylate cyclase domain-containing protein); WR25_12905 (Guanylate cyclase domain-containing protein); WR25_04528 (Uncharacterized protein); WR25_14656 (PDEase domain-containing protein); WR25_03750 (PDEase domain-containing protein); WR25_03751 (Phosphodiesterase); WR25_08931 (Uncharacterized protein); WR25_23799 (Guanylate cyclase); WR25_15247 (Phosphodiesterase); WR25_08311 (Guanylate cyclase domain-containing protein)
Mixed, incl. Adenylate cyclase activity, and Cyclic nucleotide catabolic process: WR25_25906 (Phosphodiesterase); WR25_17449 (Uncharacterized protein); WR25_18817 (Guanylate cyclase domain-containing protein); WR25_18064 (Guanylate cyclase domain-containing protein); WR25_19052 (Guanylate cyclase domain-containing protein); WR25_24552 (Uncharacterized protein); WR25_27225 (Uncharacterized protein); WR25_09736 (Uncharacterized protein); WR25_07334 (Uncharacterized protein); WR25_21655 (Uncharacterized protein); WR25_12904 (Guanylate cyclase domain-containing protein); WR25_12905 (Guanylate cyclase domain-containing protein); WR25_14656 (PDEase domain-containing protein); WR25_03750 (PDEase domain-containing protein); WR25_03751 (Phosphodiesterase); WR25_08931 (Uncharacterized protein); WR25_23799 (Guanylate cyclase); WR25_15247 (Phosphodiesterase); WR25_08311 (Guanylate cyclase domain-containing protein)
Adenylate cyclase activity, and Cyclic nucleotide catabolic process: WR25_25906 (Phosphodiesterase); WR25_17449 (Uncharacterized protein); WR25_24552 (Uncharacterized protein); WR25_27225 (Uncharacterized protein); WR25_21655 (Uncharacterized protein); WR25_12904 (Guanylate cyclase domain-containing protein); WR25_12905 (Guanylate cyclase domain-containing protein); WR25_14656 (PDEase domain-containing protein); WR25_03750 (PDEase domain-containing protein); WR25_08931 (Uncharacterized protein); WR25_15247 (Phosphodiesterase); WR25_08311 (Guanylate cyclase domain-containing protein)
Adenylate cyclase activity, and G-protein alpha subunit, group S: WR25_27225 (Uncharacterized protein); WR25_21655 (Uncharacterized protein); WR25_12904 (Guanylate cyclase domain-containing protein); WR25_12905 (Guanylate cyclase domain-containing protein); WR25_08311 (Guanylate cyclase domain-containing protein)
35-cyclic nucleotide phosphodiesterase, conserved site, and Adenylate cyclase activity: WR25_25906 (Phosphodiesterase); WR25_24552 (Uncharacterized protein); WR25_14656 (PDEase domain-containing protein); WR25_08931 (Uncharacterized protein); WR25_15247 (Phosphodiesterase)
Mixed, incl. Cyclic-nucleotide phosphodiesterase activity, and Microvillus membrane: WR25_01857 (SWIRM domain-containing protein); WR25_11452 (AMP deaminase); WR25_05196 (Guanylate cyclase); WR25_25338 (Uncharacterized protein); WR25_23718 (Uncharacterized protein); WR25_04267 (Phosphodiesterase); WR25_19005 (Phosphodiesterase); WR25_25635 (Guanylate cyclase); WR25_11653 (Phosphodiesterase); WR25_11654 (GAF domain-containing protein); WR25_22742 (Phosphodiesterase); WR25_07709 (5'-nucleotidase); WR25_07708 (5'-nucleotidase); WR25_20658 (Uncharacterized protein); WR25_05875 (Phosphodiesterase); WR25_22112 (Guanylate cyclase); WR25_04795 (Phosphodiesterase); WR25_18222 (Guanylate cyclase); WR25_14657 (GAF domain-containing protein); WR25_22768 (Guanylate cyclase); WR25_15248 (PDEase domain-containing protein); WR25_01746 (PDEase domain-containing protein)
Cyclic-nucleotide phosphodiesterase activity, and Pyrimidine 5-nucleotidase (UMPH-1): WR25_11452 (AMP deaminase); WR25_25338 (Uncharacterized protein); WR25_04267 (Phosphodiesterase); WR25_19005 (Phosphodiesterase); WR25_25635 (Guanylate cyclase); WR25_11653 (Phosphodiesterase); WR25_11654 (GAF domain-containing protein); WR25_22742 (Phosphodiesterase); WR25_07709 (5'-nucleotidase); WR25_07708 (5'-nucleotidase); WR25_20658 (Uncharacterized protein); WR25_05875 (Phosphodiesterase); WR25_22112 (Guanylate cyclase); WR25_04795 (Phosphodiesterase); WR25_18222 (Guanylate cyclase); WR25_14657 (GAF domain-containing protein); WR25_15248 (PDEase domain-containing protein)
Cyclic-nucleotide phosphodiesterase activity, and Pyrimidine 5-nucleotidase (UMPH-1): WR25_11452 (AMP deaminase); WR25_04267 (Phosphodiesterase); WR25_19005 (Phosphodiesterase); WR25_22742 (Phosphodiesterase); WR25_07709 (5'-nucleotidase); WR25_07708 (5'-nucleotidase); WR25_20658 (Uncharacterized protein); WR25_04795 (Phosphodiesterase); WR25_14657 (GAF domain-containing protein); WR25_15248 (PDEase domain-containing protein)
3,5-cyclic-AMP phosphodiesterase activity: WR25_11452 (AMP deaminase); WR25_19005 (Phosphodiesterase); WR25_22742 (Phosphodiesterase); WR25_14657 (GAF domain-containing protein); WR25_15248 (PDEase domain-containing protein)
Pyrimidine 5-nucleotidase (UMPH-1), and Negative regulation of cGMP-mediated signaling: WR25_04267 (Phosphodiesterase); WR25_07709 (5'-nucleotidase); WR25_07708 (5'-nucleotidase); WR25_20658 (Uncharacterized protein); WR25_04795 (Phosphodiesterase)
Regulation of cAMP-mediated signaling, and Microvillus membrane: WR25_25338 (Uncharacterized protein); WR25_11653 (Phosphodiesterase); WR25_05875 (Phosphodiesterase); WR25_22112 (Guanylate cyclase); WR25_18222 (Guanylate cyclase)
Type I phosphodiesterase/nucleotide pyrophosphatase/phosphate transferase, and cGMP-mediated signaling: WR25_10286 (Guanylate cyclase); WR25_08587 (Guanylate cyclase); WR25_02969 (Uncharacterized protein); WR25_07960 (Guanylate cyclase); WR25_05476 (Uncharacterized protein); WR25_08982 (Uncharacterized protein)
Mixed, incl. Cyclic nucleotide-dependent protein kinase activity, and Protein kinase A binding: WR25_01099 (Uncharacterized protein); WR25_26103 (Tudor domain-containing protein); WR25_04695 (Tudor domain-containing protein); WR25_11470 (Uncharacterized protein); WR25_00302 (Uncharacterized protein); WR25_23627 (Uncharacterized protein); WR25_00303 (Protein kinase domain-containing protein); WR25_12114 (Pkinase_Tyr domain-containing protein); WR25_22138 (ApbA domain-containing protein); WR25_12788 (Uncharacterized protein); WR25_18841 (Cyclic nucleotide-binding domain-containing protein); WR25_07980 (Cyclic nucleotide-binding domain-containing protein); WR25_19142 (Protein kinase domain-containing protein); WR25_03988 (Uncharacterized protein); WR25_19212 (Protein kinase domain-containing protein); WR25_11429 (Uncharacterized protein); WR25_23520 (Uncharacterized protein); WR25_01370 (Uncharacterized protein); WR25_07922 (Uncharacterized protein); WR25_14542 (Uncharacterized protein); WR25_19282 (Uncharacterized protein); WR25_21188 (Uncharacterized protein); WR25_12991 (Guanylate cyclase); WR25_02385 (cGMP-dependent protein kinase); WR25_09477 (Uncharacterized protein); WR25_11869 (Uncharacterized protein); WR25_14947 (Uncharacterized protein); WR25_21219 (Uncharacterized protein); WR25_21218 (Kinesin-like protein); WR25_23797 (Uncharacterized protein); WR25_24400 (Uncharacterized protein); WR25_06747 (ANK_REP_REGION domain-containing protein)
Mixed, incl. Cyclic nucleotide-dependent protein kinase activity, and Protein kinase A binding: WR25_01099 (Uncharacterized protein); WR25_26103 (Tudor domain-containing protein); WR25_04695 (Tudor domain-containing protein); WR25_11470 (Uncharacterized protein); WR25_00302 (Uncharacterized protein); WR25_23627 (Uncharacterized protein); WR25_00303 (Protein kinase domain-containing protein); WR25_22138 (ApbA domain-containing protein); WR25_12788 (Uncharacterized protein); WR25_18841 (Cyclic nucleotide-binding domain-containing protein); WR25_07980 (Cyclic nucleotide-binding domain-containing protein); WR25_19142 (Protein kinase domain-containing protein); WR25_03988 (Uncharacterized protein); WR25_19212 (Protein kinase domain-containing protein); WR25_23520 (Uncharacterized protein); WR25_01370 (Uncharacterized protein); WR25_14542 (Uncharacterized protein); WR25_19282 (Uncharacterized protein); WR25_21188 (Uncharacterized protein); WR25_02385 (cGMP-dependent protein kinase); WR25_09477 (Uncharacterized protein); WR25_11869 (Uncharacterized protein); WR25_14947 (Uncharacterized protein); WR25_21219 (Uncharacterized protein); WR25_21218 (Kinesin-like protein); WR25_24400 (Uncharacterized protein); WR25_06747 (ANK_REP_REGION domain-containing protein)
Cyclic nucleotide-dependent protein kinase activity, and Protein kinase A binding: WR25_01099 (Uncharacterized protein); WR25_26103 (Tudor domain-containing protein); WR25_04695 (Tudor domain-containing protein); WR25_11470 (Uncharacterized protein); WR25_00302 (Uncharacterized protein); WR25_00303 (Protein kinase domain-containing protein); WR25_22138 (ApbA domain-containing protein); WR25_12788 (Uncharacterized protein); WR25_18841 (Cyclic nucleotide-binding domain-containing protein); WR25_07980 (Cyclic nucleotide-binding domain-containing protein); WR25_14542 (Uncharacterized protein); WR25_02385 (cGMP-dependent protein kinase); WR25_09477 (Uncharacterized protein); WR25_11869 (Uncharacterized protein); WR25_14947 (Uncharacterized protein); WR25_21219 (Uncharacterized protein); WR25_24400 (Uncharacterized protein); WR25_06747 (ANK_REP_REGION domain-containing protein)
GPER1 signaling, and cGMP-dependent kinase: WR25_26103 (Tudor domain-containing protein); WR25_04695 (Tudor domain-containing protein); WR25_11470 (Uncharacterized protein); WR25_00303 (Protein kinase domain-containing protein); WR25_22138 (ApbA domain-containing protein); WR25_12788 (Uncharacterized protein); WR25_14542 (Uncharacterized protein); WR25_02385 (cGMP-dependent protein kinase); WR25_11869 (Uncharacterized protein); WR25_14947 (Uncharacterized protein); WR25_21219 (Uncharacterized protein); WR25_24400 (Uncharacterized protein)
GPER1 signaling, and Triglyceride catabolic process: WR25_00303 (Protein kinase domain-containing protein); WR25_12788 (Uncharacterized protein); WR25_14542 (Uncharacterized protein); WR25_11869 (Uncharacterized protein); WR25_14947 (Uncharacterized protein); WR25_21219 (Uncharacterized protein)
FMRFamide-related peptide-like, and Cytidine and deoxycytidylate deaminase zinc-binding region: WR25_23627 (Uncharacterized protein); WR25_19142 (Protein kinase domain-containing protein); WR25_03988 (Uncharacterized protein); WR25_01370 (Uncharacterized protein); WR25_19282 (Uncharacterized protein)
Thiamine metabolic process, and Low molecular weight phosphatase family: WR25_13870 (Sodium/potassium-transporting ATPase subunit alpha); WR25_08315 (TPK_B1_binding domain-containing protein); WR25_09460 (TPK_B1_binding domain-containing protein); WR25_21737 (LMWPc domain-containing protein); WR25_15807 (Phos_pyr_kin domain-containing protein)
Mixed, incl. NCAM signaling for neurite out-growth, and Plectin repeat: WR25_20353 (Uncharacterized protein); WR25_14493 (Uncharacterized protein); WR25_00209 (Spectrin beta chain); WR25_12855 (Uncharacterized protein); WR25_23044 (Uncharacterized protein); WR25_19075 (Uncharacterized protein); WR25_21274 (Uncharacterized protein); WR25_15938 (Uncharacterized protein); WR25_10938 (Uncharacterized protein); WR25_15289 (Protein kinase domain-containing protein); WR25_13443 (Uncharacterized protein); WR25_00120 (Uncharacterized protein); WR25_03050 (Uncharacterized protein); WR25_24433 (Spectrin beta chain); WR25_07311 (Protein kinase domain-containing protein); WR25_19915 (Uncharacterized protein)
Mixed, incl. Amine ligand-binding receptors, and Peptide ligand-binding receptors: WR25_07160 (G_PROTEIN_RECEP_F2_4 domain-containing protein); WR25_04991 (G_PROTEIN_RECEP_F1_2 domain-containing protein); WR25_04080 (G_PROTEIN_RECEP_F1_2 domain-containing protein); WR25_26133 (G_PROTEIN_RECEP_F1_2 domain-containing protein); WR25_10402 (G_PROTEIN_RECEP_F1_2 domain-containing protein); WR25_14706 (G protein-coupled receptor kinase); WR25_10067 (G_PROTEIN_RECEP_F1_2 domain-containing protein); WR25_08827 (G protein-coupled receptor kinase); WR25_10784 (G_PROTEIN_RECEP_F1_2 domain-containing protein); WR25_13747 (G_PROTEIN_RECEP_F1_2 domain-containing protein); WR25_07144 (G_PROTEIN_RECEP_F1_2 domain-containing protein); WR25_25419 (G_PROTEIN_RECEP_F1_2 domain-containing protein); WR25_18199 (G_PROTEIN_RECEP_F1_2 domain-containing protein); WR25_19469 (Uncharacterized protein); WR25_26742 (G_PROTEIN_RECEP_F1_2 domain-containing protein); WR25_03233 (G_PROTEIN_RECEP_F1_2 domain-containing protein); WR25_24039 (G protein-coupled receptor kinase); WR25_22557 (G_PROTEIN_RECEP_F1_2 domain-containing protein); WR25_00393 (Transporter); WR25_01567 (Uncharacterized protein); WR25_11983 (G_PROTEIN_RECEP_F1_2 domain-containing protein); WR25_05513 (G_PROTEIN_RECEP_F1_2 domain-containing protein); WR25_10935 (G_PROTEIN_RECEP_F1_2 domain-containing protein); WR25_12021 (Uncharacterized protein); WR25_10239 (G_PROTEIN_RECEP_F1_2 domain-containing protein); WR25_25224 (G_PROTEIN_RECEP_F1_2 domain-containing protein); WR25_18997 (G_PROTEIN_RECEP_F1_2 domain-containing protein); WR25_00597 (Uncharacterized protein); WR25_01603 (G_PROTEIN_RECEP_F1_2 domain-containing protein); WR25_11738 (Arrestin_C domain-containing protein); WR25_22218 (G_PROTEIN_RECEP_F1_2 domain-containing protein); WR25_22217 (G_PROTEIN_RECEP_F1_2 domain-containing protein); WR25_13994 (Arrestin_C domain-containing protein); WR25_27181 (G_PROTEIN_RECEP_F1_2 domain-containing protein); WR25_04770 (G_PROTEIN_RECEP_F1_2 domain-containing protein); WR25_16616 (Ubiquitin carboxyl-terminal hydrolase); WR25_27255 (Uncharacterized protein); WR25_12143 (G_PROTEIN_RECEP_F1_2 domain-containing protein); WR25_21690 (G_PROTEIN_RECEP_F1_2 domain-containing protein); WR25_21782 (G_PROTEIN_RECEP_F1_2 domain-containing protein); WR25_04525 (Uncharacterized protein); WR25_07085 (Transporter); WR25_14931 (G_PROTEIN_RECEP_F1_2 domain-containing protein); WR25_00703 (G_PROTEIN_RECEP_F1_2 domain-containing protein); WR25_17235 (Uncharacterized protein); WR25_26788 (Uncharacterized protein); WR25_26789 (Uncharacterized protein); WR25_10955 (G_PROTEIN_RECEP_F1_2 domain-containing protein); WR25_24331 (G_PROTEIN_RECEP_F1_2 domain-containing protein); WR25_15620 (G_PROTEIN_RECEP_F1_2 domain-containing protein); WR25_22690 (Uncharacterized protein)
Class A/1 (Rhodopsin-like receptors), and G protein-coupled receptor kinase activity: WR25_04080 (G_PROTEIN_RECEP_F1_2 domain-containing protein); WR25_26133 (G_PROTEIN_RECEP_F1_2 domain-containing protein); WR25_10402 (G_PROTEIN_RECEP_F1_2 domain-containing protein); WR25_14706 (G protein-coupled receptor kinase); WR25_08827 (G protein-coupled receptor kinase); WR25_13747 (G_PROTEIN_RECEP_F1_2 domain-containing protein); WR25_25419 (G_PROTEIN_RECEP_F1_2 domain-containing protein); WR25_18199 (G_PROTEIN_RECEP_F1_2 domain-containing protein); WR25_19469 (Uncharacterized protein); WR25_03233 (G_PROTEIN_RECEP_F1_2 domain-containing protein); WR25_24039 (G protein-coupled receptor kinase); WR25_10935 (G_PROTEIN_RECEP_F1_2 domain-containing protein); WR25_25224 (G_PROTEIN_RECEP_F1_2 domain-containing protein); WR25_01603 (G_PROTEIN_RECEP_F1_2 domain-containing protein); WR25_11738 (Arrestin_C domain-containing protein); WR25_22217 (G_PROTEIN_RECEP_F1_2 domain-containing protein); WR25_13994 (Arrestin_C domain-containing protein); WR25_27255 (Uncharacterized protein); WR25_12143 (G_PROTEIN_RECEP_F1_2 domain-containing protein); WR25_21782 (G_PROTEIN_RECEP_F1_2 domain-containing protein); WR25_04525 (Uncharacterized protein); WR25_14931 (G_PROTEIN_RECEP_F1_2 domain-containing protein); WR25_00703 (G_PROTEIN_RECEP_F1_2 domain-containing protein); WR25_26788 (Uncharacterized protein); WR25_26789 (Uncharacterized protein); WR25_10955 (G_PROTEIN_RECEP_F1_2 domain-containing protein); WR25_24331 (G_PROTEIN_RECEP_F1_2 domain-containing protein); WR25_15620 (G_PROTEIN_RECEP_F1_2 domain-containing protein)
G protein-coupled receptor kinase activity, and Peptide ligand-binding receptors: WR25_04080 (G_PROTEIN_RECEP_F1_2 domain-containing protein); WR25_10402 (G_PROTEIN_RECEP_F1_2 domain-containing protein); WR25_14706 (G protein-coupled receptor kinase); WR25_08827 (G protein-coupled receptor kinase); WR25_18199 (G_PROTEIN_RECEP_F1_2 domain-containing protein); WR25_19469 (Uncharacterized protein); WR25_03233 (G_PROTEIN_RECEP_F1_2 domain-containing protein); WR25_24039 (G protein-coupled receptor kinase); WR25_10935 (G_PROTEIN_RECEP_F1_2 domain-containing protein); WR25_25224 (G_PROTEIN_RECEP_F1_2 domain-containing protein); WR25_01603 (G_PROTEIN_RECEP_F1_2 domain-containing protein); WR25_11738 (Arrestin_C domain-containing protein); WR25_13994 (Arrestin_C domain-containing protein); WR25_27255 (Uncharacterized protein); WR25_21782 (G_PROTEIN_RECEP_F1_2 domain-containing protein); WR25_04525 (Uncharacterized protein); WR25_14931 (G_PROTEIN_RECEP_F1_2 domain-containing protein); WR25_00703 (G_PROTEIN_RECEP_F1_2 domain-containing protein); WR25_26788 (Uncharacterized protein); WR25_26789 (Uncharacterized protein); WR25_10955 (G_PROTEIN_RECEP_F1_2 domain-containing protein)
Mixed, incl. G protein-coupled receptor kinase activity, and Cholecystokinin receptor: WR25_04080 (G_PROTEIN_RECEP_F1_2 domain-containing protein); WR25_14706 (G protein-coupled receptor kinase); WR25_08827 (G protein-coupled receptor kinase); WR25_18199 (G_PROTEIN_RECEP_F1_2 domain-containing protein); WR25_19469 (Uncharacterized protein); WR25_24039 (G protein-coupled receptor kinase); WR25_01603 (G_PROTEIN_RECEP_F1_2 domain-containing protein); WR25_27255 (Uncharacterized protein); WR25_21782 (G_PROTEIN_RECEP_F1_2 domain-containing protein); WR25_04525 (Uncharacterized protein); WR25_00703 (G_PROTEIN_RECEP_F1_2 domain-containing protein); WR25_26788 (Uncharacterized protein); WR25_26789 (Uncharacterized protein); WR25_10955 (G_PROTEIN_RECEP_F1_2 domain-containing protein)
Mixed, incl. Cholecystokinin receptor, and Acetylcholine regulates insulin secretion: WR25_04080 (G_PROTEIN_RECEP_F1_2 domain-containing protein); WR25_18199 (G_PROTEIN_RECEP_F1_2 domain-containing protein); WR25_27255 (Uncharacterized protein); WR25_21782 (G_PROTEIN_RECEP_F1_2 domain-containing protein); WR25_04525 (Uncharacterized protein); WR25_00703 (G_PROTEIN_RECEP_F1_2 domain-containing protein)
NCAM signaling for neurite out-growth: WR25_20353 (Uncharacterized protein); WR25_00209 (Spectrin beta chain); WR25_10938 (Uncharacterized protein); WR25_03050 (Uncharacterized protein); WR25_24433 (Spectrin beta chain); WR25_19915 (Uncharacterized protein)
Muscarinic acetylcholine receptors: WR25_26133 (G_PROTEIN_RECEP_F1_2 domain-containing protein); WR25_13747 (G_PROTEIN_RECEP_F1_2 domain-containing protein); WR25_22217 (G_PROTEIN_RECEP_F1_2 domain-containing protein); WR25_24331 (G_PROTEIN_RECEP_F1_2 domain-containing protein); WR25_15620 (G_PROTEIN_RECEP_F1_2 domain-containing protein)
Synaptic transmission, dopaminergic, and G protein-coupled amine receptor activity: WR25_07160 (G_PROTEIN_RECEP_F2_4 domain-containing protein); WR25_10067 (G_PROTEIN_RECEP_F1_2 domain-containing protein); WR25_10784 (G_PROTEIN_RECEP_F1_2 domain-containing protein); WR25_07144 (G_PROTEIN_RECEP_F1_2 domain-containing protein); WR25_26742 (G_PROTEIN_RECEP_F1_2 domain-containing protein); WR25_22557 (G_PROTEIN_RECEP_F1_2 domain-containing protein); WR25_00393 (Transporter); WR25_01567 (Uncharacterized protein); WR25_11983 (G_PROTEIN_RECEP_F1_2 domain-containing protein); WR25_05513 (G_PROTEIN_RECEP_F1_2 domain-containing protein); WR25_12021 (Uncharacterized protein); WR25_10239 (G_PROTEIN_RECEP_F1_2 domain-containing protein); WR25_18997 (G_PROTEIN_RECEP_F1_2 domain-containing protein); WR25_00597 (Uncharacterized protein); WR25_22218 (G_PROTEIN_RECEP_F1_2 domain-containing protein); WR25_27181 (G_PROTEIN_RECEP_F1_2 domain-containing protein); WR25_04770 (G_PROTEIN_RECEP_F1_2 domain-containing protein); WR25_21690 (G_PROTEIN_RECEP_F1_2 domain-containing protein); WR25_07085 (Transporter); WR25_17235 (Uncharacterized protein); WR25_22690 (Uncharacterized protein)
